One subsystem of EMBL GEMs Bacillus dielmoensis, a genome-scale metabolic model of Bacillus dielmoensis: 99 reactions and 94 genes.
The model file names no subsystems; reactions are grouped by the subsystem or pathway that their identifiers have in BiGG, VMH, KEGG or MetaCyc, so a group may be only a fragment of its pathway.

reaction | equation | compartment | EC | gene rule | PMID
2-dehydro-D-gluconate reductase (NADH) | H+ + NADH + 2-Dehydro-D-gluconate => D-Gluconate + NAD+ | cytosol | - | WP_042456537.1 | -
5-dehydro-D-gluconate reductase | 5-Dehydro-D-gluconate + H+ + NADPH <=> D-Gluconate + NADP+ | cytosol | 1.1.1.69 | WP_042457315.1 or WP_042460843.1 | -
Gluconokinase | ATP + D-Gluconate => 6-Phospho-D-gluconate + ADP + H+ | cytosol | 2.7.1.12 | WP_042455123.1 | -
2-dehydro-D-gluconate reductase (NADPH) | H+ + NADPH + 2-Dehydro-D-gluconate => D-Gluconate + NADP+ | cytosol | 1.1.1.215 | WP_042456537.1 | -
Arbutin 6-phosphate glucohydrolase | Arbutin 6-phosphate + H2O => D-Glucose 6-phosphate + Hydroquinone | cytosol | 3.2.1.86 | WP_042454671.1 or WP_042456967.1 or WP_042461594.1 | -
Phosphoglucomutase | D-Glucose 1-phosphate <=> D-Glucose 6-phosphate | cytosol | 5.4.2.5 | WP_042454377.1 | -
Acetyl-CoA:acetoacetyl-CoA transferase | Acetoacetate + Acetyl-CoA => Acetoacetyl-CoA + Acetate | cytosol | 2.8.3.8 | WP_042464289.1 and WP_074433115.1 | -
N-acetylmuramate 6-phosphate hydrolase | N-acetylmuramate 6-phosphate + H2O => N-Acetyl-D-glucosamine 6-phosphate + D-Lactate | cytosol | 4.2.1.126 | WP_042459493.1 | -
N-acetylglucosamine-6-phosphate deacetylase | N-Acetyl-D-glucosamine 6-phosphate + H2O => Acetate + D-Glucosamine 6-phosphate | cytosol | 3.5.1.25 | WP_042464154.1 | -
Glucosamine-6-phosphate deaminase | D-Glucosamine 6-phosphate + H2O => D-Fructose 6-phosphate + Ammonium | cytosol | 3.5.99.6 | WP_042464157.1 | -
D-fructose 6-phosphate phosphatase | D-Fructose 6-phosphate + H2O => D-Fructose + Phosphate | cytosol | - | WP_042457272.1 | -
Hexokinase (D-fructose:ATP) | ATP + D-Fructose => ADP + D-Fructose 6-phosphate + H+ | cytosol | 2.7.1.4 | WP_042463450.1 | -
Mannose-6-phosphate isomerase | D-Mannose 6-phosphate <=> D-Fructose 6-phosphate | cytosol | 5.3.1.8 | WP_042463447.1 or WP_052352908.1 | -
Sorbitol-6-phosphate dehydrogenase | NAD+ + D-Sorbitol 6-phosphate <=> D-Fructose 6-phosphate + H+ + NADH | cytosol | 1.1.1.140 | WP_042462379.1 | -
N-acetylmannosamine 6-phosphate epimerase | N-Acetyl-D-mannosamine 6-phosphate <=> N-Acetyl-D-glucosamine 6-phosphate | cytosol | 5.1.3.9 | WP_042458785.1 | -
Alcohol dehydrogenase (methanol) | Methanol + NAD+ <=> Formaldehyde + H+ + NADH | cytosol | 1.1.1.244 | - | -
Alcohol dehydrogenase (glycerol) | D-Glyceraldehyde + H+ + NADH <=> Glycerol + NAD+ | cytosol | 1.1.1.72 | WP_042456845.1 | -
Glycerol kinase | ATP + Glycerol => ADP + Glycerol 3-phosphate + H+ | cytosol | 2.7.1.30 | WP_042461558.1 | -
Glycerol-3-phosphatase | Glycerol 3-phosphate + H2O => Glycerol + Phosphate | cytosol | 3.1.3.21 | WP_042457272.1 | -
Alcohol dehydrogenase (butanol) | NAD+ + Butanol <=> Butanal + H+ + NADH | cytosol | 1.1.1, 1.1.1.- | WP_042456845.1 | -
Aldehyde dehydrogenase (butanal, NAD) | Butanal + H2O + NAD+ => Butyrate (n-C4:0) + 2 H+ + NADH | cytosol | - | WP_042454124.1 or WP_042461925.1 | -
Acetyl-CoA:butyrate-CoA transferase | Acetyl-CoA + Butyrate (n-C4:0) => Acetate + Butanoyl-CoA | cytosol | 2.8.3.8 | WP_042464289.1 and WP_074433115.1 | -
Aldehyde dehydrogenase (phenylacetaldehyde, NAD) | H2O + NAD+ + Phenylacetaldehyde <=> 2 H+ + NADH + Phenylacetic acid | cytosol | 1.2.1.5 | WP_042459499.1 | -
Aldehyde dehydrogenase (propanal, NADP) | H2O + NADP+ + Propanal => 2 H+ + NADPH + Propionate (n-C3:0) | cytosol | - | WP_042459499.1 | -
Propionate kinase | ADP + Propanoyl phosphate <=> ATP + Propionate (n-C3:0) | cytosol | 2.7.2.15 | WP_042459699.1 | -
Allantoate amidohydrolase | Allantoate + 2 H+ + 2 H2O => CO2 + 2 Ammonium + (-)-Ureidoglycolate | cytosol | 3.5.3.9 | WP_042459914.1 or WP_042460053.1 | -
Altronate hydrolase | D-Altronate => 2-Dehydro-3-deoxy-D-gluconate + H2O | cytosol | 4.2.1.7 | WP_042454453.1 | -
2-dehydro-3-deoxygluconokinase | 2-Dehydro-3-deoxy-D-gluconate + ATP => 2-Dehydro-3-deoxy-D-gluconate 6-phosphate + ADP + H+ | cytosol | 2.7.1.45 | WP_042461651.1 or WP_042462159.1 | -
N-acetyl-D-mannosamine kinase | N-Acetyl-D-mannosamine + ATP => N-Acetyl-D-mannosamine 6-phosphate + ADP + H+ | cytosol | 2.7.1.60 | WP_042462953.1 | -
L-fucose isomerase | D Arabinose <=> D-Ribulose | cytosol | 5.3.1.3 | WP_042456588.1 | -
L-arabinose isomerase | L-Arabinose <=> L-Ribulose | cytosol | 5.3.1.4 | WP_042462393.1 | -
L-ribulokinase (L-ribulose) | ATP + L-Ribulose => ADP + H+ + L-Ribulose 5-phosphate | cytosol | 2.7.1.16 | WP_042462084.1 or WP_042462397.1 | -
L-ribulose-phosphate 4-epimerase | L-Ribulose 5-phosphate <=> D-Xylulose 5-phosphate | cytosol | 5.1.3.4 | WP_042462395.1 | -
6-phospho-beta-glucosidase | H2O + 6pgg c => D-Glucose 6-phosphate + D-Glucose | cytosol | - | WP_042454671.1 or WP_042456967.1 | -
3,5-cyclic-nucleotide phosphodiesterase | H2O + Cyclic diguanosine monophosphate => H+ + 5-Phosphoguanylyl(3->5)guanosine | cytosol | - | WP_042458869.1 or WP_042459967.1 or WP_042463466.1 or WP_042463626.1 or WP_052352801.1 or WP_052352917.1 or WP_052352970.1 | -
Deoxyribokinase | ATP + Deoxyribose => 2-Deoxy-D-ribose 5-phosphate + ADP + H+ | cytosol | 2.7.1.15 | WP_042454534.1 | -
Deoxyribose-phosphate aldolase | 2-Deoxy-D-ribose 5-phosphate => Acetaldehyde + Glyceraldehyde 3-phosphate | cytosol | 4.1.2.4 | WP_042455097.1 or WP_074433081.1 | -
Aldehyde dehydrogenase (acetaldehyde, NAD) | Acetaldehyde + H2O + NAD+ => Acetate + 2 H+ + NADH | cytosol | 1.2.1.5 | WP_042454085.1 or WP_042454124.1 or WP_042456848.1 or WP_042459499.1 or WP_042461925.1 or (WP_042456848.1 and WP_042459499.1) | -
Aldehyde dehydrogenase (acetaldehyde, NADP) | Acetaldehyde + H2O + NADP+ => Acetate + 2 H+ + NADPH | cytosol | 1.2.1.5 | WP_042459499.1 | -
Tagatose-bisphosphate aldolase | D-Tagatose 1,6-biphosphate <=> Dihydroxyacetone phosphate + Glyceraldehyde 3-phosphate | cytosol | 4.1.2.40 | - | -
Rhamnulose-1-phosphate aldolase | L-Rhamnulose 1-phosphate <=> Dihydroxyacetone phosphate + L-Lactaldehyde | cytosol | 4.1.2.19 | - | -
Lactaldehyde dehydrogenase | H2O + L-Lactaldehyde + NAD+ => 2 H+ + L-Lactate + NADH | cytosol | 1.2.1.22 | WP_042454124.1 or WP_042459499.1 or WP_042461925.1 | -
Lacaldehyde reductase (S-propane-1,2-diol forming) | H+ + L-Lactaldehyde + NADH <=> (S)-Propane-1,2-diol + NAD+ | cytosol | 1.1.1.77 | WP_042456848.1 | -
Phosphopentomutase 2 (deoxyribose) | 2-Deoxy-D-ribose 1-phosphate <=> 2-Deoxy-D-ribose 5-phosphate | cytosol | 5.4.2.7 | WP_042458060.1 | -
Beta-fructofuranosidase | H2O + Sucrose 6-phosphate => D-Fructose + D-Glucose 6-phosphate | cytosol | 3.2.1.26 | WP_042464161.1 | -
Formyl-CoA Transferase | Formyl-CoA + Oxalate <=> Formate + Oxalyl-CoA | cytosol | 2.8.3.16 | WP_042454053.1 | -
Fructose-1-phosphate kinase | ATP + D-Fructose 1-phosphate => ADP + D-Fructose 1,6-bisphosphate + H+ | cytosol | 2.7.1.56 | WP_042454239.1 | -
A-galactosidase (melibiose) | H2O + Melibiose => D-Galactose + D-Glucose | cytosol | 3.2.1.22 | WP_042459933.1 or WP_042462375.1 | -
Galactokinase | ATP + D-Galactose <=> ADP + Alpha-D-Galactose 1-phosphate + H+ | cytosol | 2.7.1.6 | - | -
UDPglucose--hexose-1-phosphate uridylyltransferase | Alpha-D-Galactose 1-phosphate + UDPglucose <=> D-Glucose 1-phosphate + UDPgalactose | cytosol | 2.7.7.12 | WP_042461803.1 | -
Maltodextrin phosphorylase (maltopentaose) | Maltopentaose + Phosphate <=> D-Glucose 1-phosphate + Maltotetraose | cytosol | 2.4.1.1 | - | -
Maltodextrin phosphorylase (maltohexaose) | Maltohexaose + Phosphate <=> D-Glucose 1-phosphate + Maltopentaose | cytosol | 2.4.1.1 | - | -
Maltodextrin phosphorylase (maltoheptaose) | Maltoheptaose + Phosphate <=> D-Glucose 1-phosphate + Maltohexaose | cytosol | 2.4.1.1 | - | -
Maltodextrin glucosidase (maltotetraose) | H2O + Maltotetraose => D-Glucose + Maltotriose | cytosol | - | WP_042455228.1 | -
Amylomaltase (maltotriose) | Maltose + Maltotriose => D-Glucose + Maltotetraose | cytosol | 2.4.1.25 | - | -
Maltodextrin glucosidase (maltotriose) | H2O + Maltotriose => D-Glucose + Maltose | cytosol | 3.2.1.20 | WP_042455228.1 | -
UDPglucose 4-epimerase | UDPglucose <=> UDPgalactose | cytosol | 5.1.3.2 | WP_042456701.1 or WP_042461053.1 or WP_042462681.1 | -
Galactitol-1-phosphate dehydrogenase | Galactitol 1-phosphate + NAD+ <=> H+ + NADH + D-Tagatose 6-phosphate | cytosol | 1.1.1.251, 1.1.1. | WP_042456554.1 | -
Phosphofructokinase | ATP + D-Tagatose 6-phosphate => ADP + H+ + D-Tagatose 1,6-biphosphate | cytosol | 2.7.1.56 | WP_042459643.1 | -
Glucuronate isomerase (D-glucuronate) | D-Glucuronate <=> D-Fructuronate | cytosol | 5.3.1.12 | WP_042454449.1 or WP_042460837.1 | -
Mannonate oxidoreductase | D-Mannonate + NAD+ <=> D-Fructuronate + H+ + NADH | cytosol | 1.1.1.57 | WP_042461516.1 | -
Glucuronate isomerase (D-galacturonate) | D-Galacturonate <=> D-Tagaturonate | cytosol | 5.3.1.12 | WP_042454449.1 or WP_042460837.1 | -
Tagaturonate reductase | D-Altronate + NAD+ <=> H+ + NADH + D-Tagaturonate | cytosol | 1.1.1.58 | WP_042454452.1 | -
Hydroxypyruvate isomerase | Hydroxypyruvate <=> 2-Hydroxy-3-oxopropanoate | cytosol | 5.3.1.22 | WP_042454297.1 | -
Tartronate semialdehyde reductase | 2-Hydroxy-3-oxopropanoate + H+ + NADH <=> (R)-Glycerate + NAD+ | cytosol | 1.1.1.60 | WP_042454299.1 | -
Hydroxypyruvate reductase (NADH) | H+ + Hydroxypyruvate + NADH => (R)-Glycerate + NAD+ | cytosol | 1.1.1.81 | WP_042456537.1 or WP_042460036.1 | -
Hydroxypyruvate reductase (NADPH) | H+ + Hydroxypyruvate + NADPH => (R)-Glycerate + NADP+ | cytosol | 1.1.1.81 | WP_042456537.1 | -
Acetyl-CoA:hexanoate-CoA transferase | Acetyl-CoA + Hexanoate (n-C6:0) => Acetate + Hexanoyl-CoA (n-C6:0CoA) | cytosol | 2.8.3.8 | WP_042464289.1 and WP_074433115.1 | -
L-idonate 5-dehydrogenase | 5-Dehydro-D-gluconate + H+ + NADH <=> L-Idonate + NAD+ | cytosol | 1.1.1.366 | WP_042462082.1 | -
L-indonate 5-dehydrogenase (NADP) | 5-Dehydro-D-gluconate + H+ + NADPH => L-Idonate + NADP+ | cytosol | 1.1.1.264 | WP_042462082.1 | -
Ketoinositol reductase | Myo-Inositol + NADP+ <=> H+ + NADPH + 2-Inosose | cytosol | - | WP_042462013.1 or WP_081798126.1 | -
B-galactosidase | H2O + Lactose => D-Galactose + D-Glucose | cytosol | 3.2.1.23 | WP_042456036.1 or WP_042460852.1 or WP_042462742.1 or WP_052352836.1 or WP_081798097.1 | -
B-galactosidase | H2O + Lactose => D-Galactose + D-Glucose | periplasm | 3.2.1.23 | WP_052352836.1 | -
Malate decarboxylating oxidoreductase (decarboxylating) | D-Malate + NAD+ => CO2 + NADH + Pyruvate | cytosol | 1.1.1.83 | WP_042454081.1 | -
Methylmalonyl-CoA mutase | Succinyl-CoA => (S)-Methylmalonyl-CoA | cytosol | - | WP_042458176.1 | -
Methylmalonyl-CoA decarboxylase | H+ + (S)-Methylmalonyl-CoA => CO2 + Propanoyl-CoA | cytosol | 4.1.1.9 | - | -
Pyruvate synthase | 2-Oxobutanoate + CoA + Ferredoxin (oxidized form 4:2) <=> CO2 + H+ + Propanoyl-CoA + Ferredoxin (reduced form 4:2) | cytosol | - | - | -
4-methyl-2-oxopentaoate dehydrogenase (ferredoxin) | 4-Methyl-2-oxopentanoate + CoA + Ferredoxin (oxidized form 4:2) <=> CO2 + H+ + Isovaleryl-CoA + Ferredoxin (reduced form 4:2) | cytosol | - | - | -
Phosphate acetyltransferase | Phosphate + Propanoyl-CoA => CoA + Propanoyl phosphate | cytosol | 2.3.1.8 | WP_042463699.1 | -
Methylmalonyl-CoA epimerase | (R)-Methylmalonyl-CoA <=> (S)-Methylmalonyl-CoA | cytosol | 5.1.99.1 | WP_042458155.1 or WP_042463181.1 | -
Methylmalonyl-CoA mutase | Succinyl-CoA => (R)-Methylmalonyl-CoA | cytosol | 5.4.99.2 | WP_042458176.1 or WP_042460084.1 or (WP_042458176.1 and WP_042458178.1) | -
D-mannonate hydrolyase | D-Mannonate => 2-Dehydro-3-deoxy-D-gluconate + H2O | cytosol | 4.2.1.8 | WP_042460840.1 or WP_042462444.1 | -
Phosphoglycolate phosphatase | 2-Phosphoglycolate + H2O => Glycolate + Phosphate | cytosol | 3.1.3.18 | WP_042462945.1 | -
Glycolate oxidase | Glycolate + Ubiquinone-8 => Glyoxylate + Ubiquinol-8 | cytosol | - | WP_042460588.1 and WP_042460591.1 and WP_042460593.1 | -
Glycolate oxidase | Glycolate + Menaquinone 8 => Glyoxylate + Menaquinol 8 | cytosol | - | WP_042460588.1 and WP_042460591.1 and WP_042460593.1 | -
Glycolate oxidase | 2-Demethylmenaquinone 8 + Glycolate => 2-Demethylmenaquinol 8 + Glyoxylate | cytosol | - | WP_042460588.1 and WP_042460591.1 and WP_042460593.1 | -
Phosphomannomutase | D-Mannose 1-phosphate <=> D-Mannose 6-phosphate | cytosol | 5.4.2.8 | WP_042462540.1 | -
Mannose 6-phosphate phosphatase | H2O + D-Mannose 6-phosphate => D-Mannose + Phosphate | cytosol | - | WP_042457272.1 or WP_042461204.1 | -
Hexokinase (D-mannose:ATP) | ATP + D-Mannose => ADP + H+ + D-Mannose 6-phosphate | cytosol | 2.7.1.7 | - | -
Phosphopentomutase | Alpha-D-Ribose 1-phosphate <=> Alpha-D-Ribose 5-phosphate | cytosol | 5.4.2, 5.4.2.2, 5.4.2.7 | WP_042458060.1 | -
Ribose 5-phosphate phosphatase | H2O + Alpha-D-Ribose 5-phosphate => Phosphate + D-Ribose | cytosol | - | WP_042457272.1 | -
Ribokinase | ATP + D-Ribose => ADP + H+ + Alpha-D-Ribose 5-phosphate | cytosol | 2.7.1.15 | WP_042454534.1 | -
L-rhamnose isomerase | L-Rhamnose <=> L-Rhamnulose | cytosol | 5.3.1.14 | WP_042462325.1 | -
Rhamnulokinase | ATP + L-Rhamnulose => ADP + H+ + L-Rhamnulose 1-phosphate | cytosol | 2.7.1.5 | WP_042462328.1 | -
Sucrose hydrolyzing enzyme | H2O + Sucrose => D-Fructose + D-Glucose | cytosol | 3.2.1.48 | - | -
Trehalose-6-phosphate hydrolase | H2O + Alpha,alpha'-Trehalose 6-phosphate => D-Glucose 6-phosphate + D-Glucose | cytosol | 3.2.1.93 | WP_042455490.1 | -
Alpha,alpha-trehalase | H2O + Trehalose => 2 D-Glucose | cytosol | 3.2.1.28 | - | -
L-xylulokinase | ATP + L-Xylulose => ADP + H+ + L-Xylulose 5-phosphate | cytosol | 2.7.1.53 | - | -
L-xylulose 5-phosphate 3-epimerase | L-Xylulose 5-phosphate => L-Ribulose 5-phosphate | cytosol | 5.1.3.22 | WP_042462395.1 | -

Subsystem: Alternate Carbon Metabolism